Organism: Rhizopus microsporus ATCC 52813. Proteins placed by automatic annotation (unreviewed entries).

Sub-pathway: L-threonine from L-aspartate
Step 3 of 5: homoserine dehydrogenase (EC 1.1.1.3). Genes: RHIMIDRAFT_196771 (A0A2G4TAD9)
  L-homoserine + NADP(+) = L-aspartate 4-semialdehyde + NADPH + H(+) [RHEA:15761]
Step 4 of 5: homoserine kinase (EC 2.7.1.39). Genes: RHIMIDRAFT_285495 (A0A2G4SPA7)
  L-homoserine + ATP = O-phospho-L-homoserine + ADP + H(+) [RHEA:13985]

Not placed at a step:
Other members. Genes: RHIMIDRAFT_99041 (A0A2G4SGA2)

Pathway: L-threonine biosynthesis (amino-acid biosynthesis) in Rhizopus microsporus ATCC 52813.
